# Glutathione metabolism - Nocardia nova
KEGG pathway nno00480
Organism: Nocardia nova (Prokaryotes > Bacteria > Actinomycetota > Nocardia)
Projected from a reference pathway through KEGG orthologs, so not all of it need apply to this organism.
Class: Metabolism > Metabolism of other amino acids

Reactions
* L-Glutamate => gamma-L-Glutamyl-L-cysteine. ATP + L-Glutamate + L-Cysteine <=> ADP + Orthophosphate + gamma-L-Glutamyl-L-cysteine (R00894, EC 6.3.2.2). Catalysed by glutamate---cysteine ligase: egtA (NONO_c66370); glutamate---cysteine ligase / carboxylate-amine ligase: NONO_c71650.
* 5-Oxoproline => L-Glutamate. ATP + 5-Oxoproline + 2 H2O <=> ADP + Orthophosphate + L-Glutamate (R00251, EC 3.5.2.9). Catalysed by 5-oxoprolinase (ATP-hydrolysing) subunit A: NONO_c33990.
* Glutathione => Glutathione disulfide. Hydrogen peroxide + 2 Glutathione <=> Glutathione disulfide + 2 H2O (R00274, EC 1.11.1.9). Catalysed by glutathione peroxidase: NONO_c03350, NONO_c44210.
* Glutathione => Cys-Gly + L-Glutamate. Glutathione + H2O <=> Cys-Gly + L-Glutamate (R00494, EC 3.4.19.13). Catalysed by gamma-glutamyltranspeptidase / glutathione hydrolase: NONO_c44950.
* Cys-Gly => Glycine + L-Cysteine. Cys-Gly + H2O <=> L-Cysteine + Glycine (R00899, EC 3.4.11.1, 3.4.11.2). Catalysed by leucyl aminopeptidase: NONO_c21970; aminopeptidase N: pepN (NONO_c61170).
* Glutathione + L-Amino acid => (5-L-Glutamyl)-L-amino acid + Cys-Gly. Glutathione + L-Amino acid <=> Cys-Gly + (5-L-Glutamyl)-L-amino acid (R01262, EC 2.3.2.2). Catalysed by gamma-glutamyltranspeptidase / glutathione hydrolase: NONO_c44950.
* R-S-Glutathione => R-S-Cysteinylglycine + L-Glutamate. R-S-Glutathione + H2O <=> R-S-Cysteinylglycine + L-Glutamate (R03916, EC 2.3.2.2). Catalysed by gamma-glutamyltranspeptidase / glutathione hydrolase: NONO_c44950.
* R-S-Cysteinylglycine => S-Substituted L-cysteine + Glycine. R-S-Cysteinylglycine + H2O <=> S-Substituted L-cysteine + Glycine (R04951, EC 3.4.11.1, 3.4.11.2). Catalysed by leucyl aminopeptidase: NONO_c21970; aminopeptidase N: pepN.
* NADP+ => NADPH. Isocitrate + NADP+ <=> 2-Oxoglutarate + CO2 + NADPH + H+ (R00267, EC 1.1.1.42). Catalysed by isocitrate dehydrogenase: icd (NONO_c10640).
* NADP+ => NADPH. 6-Phospho-D-gluconate + NADP+ <=> D-Ribulose 5-phosphate + CO2 + NADPH + H+ (R01528, EC 1.1.1.44). Catalysed by 6-phosphogluconate dehydrogenase: gnd (NONO_c31290), NONO_c74030.
* NADP+ => NADPH. beta-D-Glucose 6-phosphate + NADP+ <=> D-Glucono-1,5-lactone 6-phosphate + NADPH + H+ (R02736, EC 1.1.1.363, 1.1.1.49). Catalysed by glucose-6-phosphate 1-dehydrogenase: zwf (NONO_c44520).
* L-Ornithine => Putrescine. L-Ornithine <=> Putrescine + CO2 (R00670, EC 4.1.1.17). Catalysed by ornithine decarboxylase: ldc (NONO_c53470).
* Putrescine => Spermidine. S-Adenosylmethioninamine + Putrescine <=> 5'-Methylthioadenosine + Spermidine (R01920, EC 2.5.1.16). Catalysed by spermidine synthase: NONO_c53480.
* Cadaverine => Aminopropylcadaverine. S-Adenosylmethioninamine + Cadaverine <=> 5'-Methylthioadenosine + Aminopropylcadaverine (R08359, EC 2.5.1.16). Catalysed by spermidine synthase: NONO_c53480.
